Complex: Predicted complex APLNR-MEST-OGG1-SLC16A7 and others
Organism: Homo sapiens
Complex Portal accession: CPX-16024

Components:
1. OGG1 (N-glycosylase/DNA lyase, UniProt O15527)
2. SLC16A7 (Monocarboxylate transporter 2, UniProt O60669)
3. TIMM17B (Mitochondrial import inner membrane translocase subunit Tim17-B, UniProt O60830)
4. APLNR (Apelin receptor, UniProt P35414)
5. MEST (Mesoderm-specific transcript homolog protein, UniProt Q5EB52)
6. SLC25A32 (Solute carrier family 25 member 32, UniProt Q9H2D1)

hu.MAP: huMAP3_05957.1
Evidence: machine learning method evidence used in automatic assertion (ECO:0008004)